A KEGG organism pathway
Organism: Candidatus Bipolaricaulis sibiricus (Prokaryotes > Bacteria > Bacteria incertae sedis > Bipolaricaulis)
Projected from a reference pathway through KEGG orthologs, so not all of it need apply to this organism.

Reactions:
3-Oxohexanoyl-CoA <=> Butanoyl-CoA + Acetyl-CoA. Acetyl-CoA + Butanoyl-CoA <=> CoA + 3-Oxohexanoyl-CoA (R01177, EC 2.3.1.9). Catalysed by acetyl-CoA C-acetyltransferase: BIP78_0843.
Acetoacetyl-CoA <=> Acetyl-CoA. 2 Acetyl-CoA <=> CoA + Acetoacetyl-CoA (R00238, EC 2.3.1.9). Catalysed by acetyl-CoA C-acetyltransferase: BIP78_0843.
Hexadecanoic acid <=> Palmitoyl-CoA. ATP + Hexadecanoic acid + CoA <=> AMP + Palmitoyl-CoA + Diphosphate (R01280, EC 6.2.1.3). Catalysed by long-chain-fatty-acid---CoA ligase: BIP78_0075, BIP78_0260, BIP78_1223.

This pathway is Fatty acid degradation - Candidatus Bipolaricaulis sibiricus.
KEGG pathway bih00071
Class: Metabolism > Lipid metabolism

Modules complete in this genome:
beta-Oxidation, acyl-CoA synthesis (M00086)
